Regulon: GRMZM2G060517 targets
Species: Zea mays
Database: PlantRegMap
Family: ERF
Method: promoter motif matches that lie in conserved elements or pass the FunTFBS conservation filter

Targets with a functional binding site (FunTFBS) (252):
GRMZM2G313068 AC232393.1_FG009 GRMZM2G115047 GRMZM2G386088 GRMZM2G080129 GRMZM2G580389 GRMZM2G113583 GRMZM2G035594 GRMZM2G158647 GRMZM2G035574 GRMZM2G121143 GRMZM2G095534 GRMZM2G040477 GRMZM2G362631 GRMZM2G179885 GRMZM2G070239 GRMZM2G442170 GRMZM2G174221 GRMZM2G425683 GRMZM2G174716 GRMZM2G382747 GRMZM2G156255 GRMZM2G061202 GRMZM2G411691 GRMZM2G139031
GRMZM2G162798 GRMZM2G008773 AC199765.4_FG008 GRMZM2G138340 GRMZM2G053713 GRMZM2G105844 GRMZM5G871592 GRMZM2G456452 GRMZM2G477688 GRMZM2G127687 GRMZM2G107406 GRMZM5G815154 GRMZM5G800535 GRMZM2G703370 GRMZM2G402002 GRMZM2G038032 GRMZM2G146346 GRMZM2G072048 GRMZM2G044550 GRMZM2G137961 GRMZM2G319104 GRMZM2G465165 GRMZM2G149847 GRMZM2G095865 GRMZM2G002115
GRMZM2G108871 GRMZM2G018472 GRMZM2G013457 GRMZM2G029609 AC195860.3_FG006 GRMZM2G466265 GRMZM2G353990 GRMZM5G808350 GRMZM2G381822 GRMZM2G112628 GRMZM2G120244 GRMZM6G404540 GRMZM2G032564 GRMZM2G070138 AC233901.1_FG005 GRMZM2G061602 GRMZM2G128731 GRMZM2G418432 GRMZM2G062638 GRMZM2G394237 GRMZM2G065868 GRMZM2G703371 GRMZM2G043948 GRMZM2G475504 GRMZM5G851698
GRMZM2G701850 AC234175.1_FG010 GRMZM2G323828 GRMZM2G153350 AC188722.3_FG002 GRMZM2G083738 GRMZM2G304362 GRMZM2G002002 GRMZM2G135849 GRMZM2G175782 GRMZM2G152373 GRMZM2G003916 GRMZM2G088511 GRMZM2G111962 GRMZM2G075132 GRMZM2G013652 GRMZM2G050501 GRMZM2G377589 GRMZM2G040720 GRMZM2G432774 GRMZM2G013519 GRMZM2G054537 GRMZM2G169182 GRMZM2G396553 GRMZM2G439908
GRMZM2G444383 AC214635.3_FG006 GRMZM2G033871 GRMZM2G013981 GRMZM2G170035 AC203928.4_FG001 GRMZM2G117113 GRMZM5G890561 GRMZM2G474537 GRMZM2G001755 GRMZM2G155312 GRMZM2G056989 GRMZM2G392076 GRMZM2G458879 GRMZM2G020231 GRMZM2G027728 GRMZM2G428251 GRMZM2G090865 AC199624.4_FG007 GRMZM5G804773 GRMZM2G130555 GRMZM2G021471 GRMZM2G143473 GRMZM2G100497 GRMZM2G400197
GRMZM2G157621 AC209208.3_FG005 GRMZM2G164129 GRMZM2G132431 GRMZM2G024686 GRMZM5G894233 AC206634.3_FG004 GRMZM2G124051 AC213629.3_FG005 GRMZM2G322950 GRMZM2G158261 GRMZM5G829778 GRMZM5G813532 GRMZM2G449817 GRMZM2G082097 GRMZM2G480381 GRMZM2G100452 mbd117 AC205320.3_FG004 GRMZM2G143602 GRMZM2G044194 GRMZM2G324090 GRMZM2G013814 GRMZM2G091031 GRMZM2G349380
AC234203.1_FG004 GRMZM5G890843 GRMZM2G400559 GRMZM2G467348 GRMZM2G009448 GRMZM2G016819 GRMZM2G041472 GRMZM5G803275 GRMZM2G084465 GRMZM2G143210 GRMZM2G126913 GRMZM2G480809 GRMZM2G589470 GRMZM2G113423 GRMZM2G436082 GRMZM2G126795 AC234520.1_FG005 GRMZM2G138494 GRMZM2G032280 GRMZM2G081883 GRMZM2G387381 GRMZM2G420713 GRMZM2G170397 GRMZM2G108267 GRMZM2G032163
GRMZM2G086258 GRMZM2G478624 GRMZM2G136964 GRMZM2G400238 GRMZM2G026174 GRMZM2G086030 GRMZM2G068952 GRMZM2G301172 GRMZM2G032944 GRMZM2G413717 GRMZM2G395728 GRMZM5G832114 GRMZM2G423643 GRMZM2G308034 GRMZM2G014444 GRMZM2G180863 GRMZM2G123527 GRMZM2G000640 GRMZM2G060344 GRMZM2G138698 AF546187.1_FG012 GRMZM2G158131 GRMZM2G079965 GRMZM2G073495 GRMZM2G114182
GRMZM2G048392 GRMZM2G096211 GRMZM2G092165 GRMZM2G113239 GRMZM2G117564 GRMZM2G147791 GRMZM2G174196 GRMZM2G026614 GRMZM5G820122 GRMZM2G039746 GRMZM2G134523 AC187099.5_FG005 GRMZM2G319062 GRMZM2G159075 GRMZM2G048375 AC210013.4_FG005 GRMZM2G536120 AC203972.3_FG003 GRMZM2G322634 AC204060.3_FG010 GRMZM2G132464 GRMZM2G164277 GRMZM2G109869 GRMZM2G157675 GRMZM2G077150
GRMZM2G316635 GRMZM2G360907 GRMZM2G019879 GRMZM2G034326 GRMZM2G124540 GRMZM5G899149 GRMZM2G177721 AC190498.1_FG007 GRMZM5G838388 GRMZM2G004888 GRMZM2G064603 GRMZM2G060106 GRMZM2G172342 GRMZM2G092284 GRMZM2G177575 GRMZM2G021834 GRMZM2G077125 GRMZM2G015281 AC234202.1_FG005 GRMZM2G180879 GRMZM5G862317 AC155376.2_FG004 AC184764.3_FG003 GRMZM2G011893 GRMZM2G057173
GRMZM5G860078 GRMZM2G087030

Targets with a motif in a conserved element (1244):
AC148152.3_FG008, AC149475.2_FG007, AC149810.2_FG003, AC149828.2_FG002, AC155610.2_FG009, AC155624.2_FG011, AC166636.1_FG007, AC177899.2_FG009, AC183514.3_FG006, AC185475.3_FG001, AC185628.3_FG010, AC186166.3_FG008, AC186663.3_FG006, AC187157.4_FG005, AC187551.3_FG002, AC188023.3_FG005, AC188838.3_FG005, AC189879.3_FG003, AC190507.1_FG007, AC190851.3_FG003, AC191071.3_FG001, AC191676.3_FG011, AC192240.3_FG005, AC193786.3_FG005, AC194112.3_FG001,
AC194341.4_FG002, AC194341.4_FG003, AC194914.3_FG002, AC194970.5_FG002, AC195340.3_FG004, AC195347.4_FG004, AC196259.2_FG010, AC196489.3_FG002, AC197118.3_FG005, AC197140.2_FG001, AC198605.3_FG005, AC199315.4_FG002, AC199439.4_FG005, AC199526.5_FG003, AC200753.3_FG003, AC201815.4_FG001, AC202107.3_FG001, AC202921.3_FG004, AC203227.3_FG001, AC203307.4_FG001, AC203359.3_FG001, AC203535.4_FG006, AC203777.3_FG001, AC203862.4_FG002, AC203865.3_FG001,
AC203925.3_FG002, AC204359.3_FG005, AC204502.4_FG006, AC204619.3_FG003, AC205425.3_FG006, AC205471.4_FG003, AC205703.4_FG010, AC205709.3_FG001, AC206223.3_FG006, AC206319.2_FG004, AC207024.3_FG002, AC207205.3_FG004, AC208201.3_FG003, AC208217.3_FG001, AC208341.4_FG008, AC208348.3_FG012, AC208436.3_FG007, AC208915.3_FG010, AC209050.3_FG001, AC209169.3_FG007, AC209206.3_FG004, AC209208.3_FG002, AC209257.4_FG008, AC209364.3_FG009, AC209784.3_FG011,
AC209819.3_FG010, AC209858.4_FG002, AC209858.4_FG004, AC210013.4_FG019, AC210816.3_FG006, AC211328.3_FG003, AC211737.3_FG012, AC212219.3_FG005, AC212394.4_FG006, AC213050.3_FG002, AC213621.5_FG004, AC213654.3_FG003, AC214350.3_FG007, AC214448.3_FG007, AC214640.3_FG003, AC216067.3_FG002, AC217050.4_FG004, AC217370.3_FG003, AC217811.3_FG002, AC217887.3_FG004, AC217978.3_FG001, AC218035.3_FG004, AC218972.3_FG007, AC218973.3_FG003, AC219020.4_FG002,
AC225193.3_FG003, AC225718.2_FG009, AC226221.2_FG011, AC226235.2_FG001, AC231745.1_FG003, AC231747.1_FG001, AC233850.1_FG001, AC233850.1_FG002, AC233851.1_FG014, AC233853.1_FG003, AC233895.1_FG001, AC233938.1_FG003, AC233955.1_FG008, AC233960.1_FG003, AC234160.1_FG004, AC234161.1_FG010, AC234520.1_FG003, AC234522.1_FG005, AC234526.1_FG005, AC234575.1_FG003, AC235544.1_FG006, EF517601.1_FG010, ERA1, GRMZM2G000280, GRMZM2G000339,
GRMZM2G000427, GRMZM2G000610, GRMZM2G000622, GRMZM2G000719, GRMZM2G000764, GRMZM2G000818, GRMZM2G001297, GRMZM2G001415, GRMZM2G001699, GRMZM2G001895, GRMZM2G002053, GRMZM2G002276, GRMZM2G002978, GRMZM2G003028, GRMZM2G003488, GRMZM2G003489, GRMZM2G004119, GRMZM2G004741, GRMZM2G005209, GRMZM2G005304, GRMZM2G005308, GRMZM2G005480, GRMZM2G005788, GRMZM2G005998, GRMZM2G006297,
GRMZM2G006507, GRMZM2G007339, GRMZM2G007530, GRMZM2G008234, GRMZM2G008369, GRMZM2G008482, GRMZM2G008507, GRMZM2G008611, GRMZM2G008751, GRMZM2G009412, GRMZM2G009703, GRMZM2G009795, GRMZM2G009808, GRMZM2G010333, GRMZM2G011169, GRMZM2G011800, GRMZM2G011947, GRMZM2G012284, GRMZM2G012405, GRMZM2G013318, GRMZM2G013563, GRMZM2G013607, GRMZM2G013695, GRMZM2G014653, GRMZM2G015352,
GRMZM2G015648, GRMZM2G016655, GRMZM2G017223, GRMZM2G017337, GRMZM2G017409, GRMZM2G017671, GRMZM2G017761, GRMZM2G017982, GRMZM2G018059, GRMZM2G018148, GRMZM2G018855, GRMZM2G019325, GRMZM2G019567, GRMZM2G019586, GRMZM2G020285, GRMZM2G020291, GRMZM2G020620, GRMZM2G020775, GRMZM2G020986, GRMZM2G021243, GRMZM2G021270, GRMZM2G021319, GRMZM2G021470, GRMZM2G021483, GRMZM2G021567,
GRMZM2G021846, GRMZM2G021889, GRMZM2G022192, GRMZM2G022651, GRMZM2G023242, GRMZM2G023328, GRMZM2G023992, GRMZM2G024005, GRMZM2G024051, GRMZM2G024348, GRMZM2G024354, GRMZM2G025126, GRMZM2G025340, GRMZM2G025939, GRMZM2G025997, GRMZM2G026024, GRMZM2G026180, GRMZM2G026703, GRMZM2G026744, GRMZM2G026746, GRMZM2G027001, GRMZM2G027070, GRMZM2G027166, GRMZM2G027495, GRMZM2G027519,
GRMZM2G027794, GRMZM2G027797, GRMZM2G027914, GRMZM2G028432, GRMZM2G028928, GRMZM2G029027, GRMZM2G029194, GRMZM2G029258, GRMZM2G029552, GRMZM2G029859, GRMZM2G030228, GRMZM2G030594, GRMZM2G030712, GRMZM2G030717, GRMZM2G031609, GRMZM2G031724, GRMZM2G031893, GRMZM2G032024, GRMZM2G032143, GRMZM2G032154, GRMZM2G032384, GRMZM2G032684, GRMZM2G034383, GRMZM2G034430, GRMZM2G034794,
GRMZM2G034833, GRMZM2G035063, GRMZM2G035542, GRMZM2G036703, GRMZM2G037500, GRMZM2G037505, GRMZM2G038394, GRMZM2G038827, GRMZM2G039477, GRMZM2G039826, GRMZM2G039945, GRMZM2G039968, GRMZM2G040039, GRMZM2G040078, GRMZM2G040079, GRMZM2G040161, GRMZM2G040300, GRMZM2G040917, GRMZM2G041231, GRMZM2G041394, GRMZM2G041765, GRMZM2G042074, GRMZM2G042539, GRMZM2G042867, GRMZM2G042992,
GRMZM2G043331, GRMZM2G043353, GRMZM2G043453, GRMZM2G043464, GRMZM2G044023, GRMZM2G044128, GRMZM2G044137, GRMZM2G044237, GRMZM2G044495, GRMZM2G044552, GRMZM2G044557, GRMZM2G044744, GRMZM2G044797, GRMZM2G044800, GRMZM2G044866, GRMZM2G045239, GRMZM2G045331, GRMZM2G045401, GRMZM2G045971, GRMZM2G046468, GRMZM2G046609, GRMZM2G046888, GRMZM2G046919, GRMZM2G047042, GRMZM2G047512,
GRMZM2G047705, GRMZM2G047791, GRMZM2G047889, GRMZM2G048010, GRMZM2G048243, GRMZM2G048557, GRMZM2G048819, GRMZM2G048843, GRMZM2G049416, GRMZM2G049687, GRMZM2G049730, GRMZM2G049839, GRMZM2G049954, GRMZM2G050003, GRMZM2G050548, GRMZM2G050939, GRMZM2G051890, GRMZM2G051952, GRMZM2G052067, GRMZM2G052328, GRMZM2G052821, GRMZM2G053711, GRMZM2G054136, GRMZM2G054224, GRMZM2G054250,
GRMZM2G055209, GRMZM2G055217, GRMZM2G055257, GRMZM2G056645, GRMZM2G057413, GRMZM2G057459, GRMZM2G057486, GRMZM2G057935, GRMZM2G057950, GRMZM2G058511, GRMZM2G058870, GRMZM2G059021, GRMZM2G059039, GRMZM2G059114, GRMZM2G059225, GRMZM2G059663, GRMZM2G059689, GRMZM2G060109, GRMZM2G060150, GRMZM2G060373, GRMZM2G060464, GRMZM2G060540, GRMZM2G061485, GRMZM2G061681, GRMZM2G061990,
GRMZM2G062953, GRMZM2G063024, GRMZM2G063517, GRMZM2G063700, GRMZM2G064386, GRMZM2G064518, GRMZM2G064630, GRMZM2G064640, GRMZM2G064753, GRMZM2G064804, GRMZM2G064852, GRMZM2G064962, GRMZM2G065012, GRMZM2G065176, GRMZM2G065538, GRMZM2G065971, GRMZM2G066101, GRMZM2G066103, GRMZM2G066158, GRMZM2G066222, GRMZM2G066460, GRMZM2G066469, GRMZM2G066615, GRMZM2G066650, GRMZM2G066784,
GRMZM2G067299, GRMZM2G067456, GRMZM2G067462, GRMZM2G068471, GRMZM2G069008, GRMZM2G069099, GRMZM2G069195, GRMZM2G069528, GRMZM2G069630, GRMZM2G070305, GRMZM2G070494, GRMZM2G070515, GRMZM2G070562, GRMZM2G070633, GRMZM2G071645, GRMZM2G072156, GRMZM2G072315, GRMZM2G072322, GRMZM2G072337, GRMZM2G072671, GRMZM2G073026, GRMZM2G073312, GRMZM2G073433, GRMZM2G073929, GRMZM2G074300,
GRMZM2G074323, GRMZM2G074483, GRMZM2G074599, GRMZM2G074805, GRMZM2G074987, GRMZM2G075039, GRMZM2G075101, GRMZM2G075610, GRMZM2G075796, GRMZM2G075901, GRMZM2G076399, GRMZM2G076778, GRMZM2G076936, GRMZM2G077054, GRMZM2G077114, GRMZM2G077279, GRMZM2G077336, GRMZM2G077437, GRMZM2G077757, GRMZM2G077828, GRMZM2G077981, GRMZM2G078090, GRMZM2G078412, GRMZM2G079658, GRMZM2G079723,
GRMZM2G079805, GRMZM2G079954, GRMZM2G080083, GRMZM2G080176, GRMZM2G080243, GRMZM2G080281, GRMZM2G080722, GRMZM2G080898, GRMZM2G081387, GRMZM2G082180, GRMZM2G082214, GRMZM2G082260, GRMZM2G082613, GRMZM2G083156, GRMZM2G083262, GRMZM2G083350, GRMZM2G083374, GRMZM2G083437, GRMZM2G083572, GRMZM2G083850, GRMZM2G084397, GRMZM2G085078, GRMZM2G085089, GRMZM2G085199, GRMZM2G085408,
GRMZM2G085604, GRMZM2G085675, GRMZM2G085747, GRMZM2G086835, GRMZM2G086876, GRMZM2G086949, GRMZM2G087233, GRMZM2G087570, GRMZM2G087724, GRMZM2G088083, GRMZM2G088231, GRMZM2G088653, GRMZM2G088736, GRMZM2G088860, GRMZM2G089343, GRMZM2G089361, GRMZM2G089406, GRMZM2G089618, GRMZM2G089631, GRMZM2G089673, GRMZM2G089854, GRMZM2G090122, GRMZM2G090328, GRMZM2G090693, GRMZM2G090722,
GRMZM2G090738, GRMZM2G090910, GRMZM2G091258, GRMZM2G091558, GRMZM2G091825, GRMZM2G092296, GRMZM2G092627, GRMZM2G092663, GRMZM2G092743, GRMZM2G092759, GRMZM2G093217, GRMZM2G093291, GRMZM2G093408, GRMZM2G093950, GRMZM2G094017, GRMZM2G094077, GRMZM2G094081, GRMZM2G094490, GRMZM2G094602, GRMZM2G094768, GRMZM2G095094, GRMZM2G095657, GRMZM2G095798, GRMZM2G096690, GRMZM2G097050,
GRMZM2G097103, GRMZM2G097593, GRMZM2G097775, GRMZM2G098088, GRMZM2G098237, GRMZM2G098712, GRMZM2G099160, GRMZM2G099352, GRMZM2G099542, GRMZM2G100118, GRMZM2G100403, GRMZM2G100467, GRMZM2G100889, GRMZM2G100946, GRMZM2G101413, GRMZM2G101438, GRMZM2G101463, GRMZM2G101613, GRMZM2G102149, GRMZM2G102189, GRMZM2G102815, GRMZM2G102829, GRMZM2G102845, GRMZM2G103055, GRMZM2G103070,
GRMZM2G103152, GRMZM2G104025, GRMZM2G104237, GRMZM2G104400, GRMZM2G106216, GRMZM2G106513, GRMZM2G106526, GRMZM2G106653, GRMZM2G106795, GRMZM2G106945, GRMZM2G107479, GRMZM2G107491, GRMZM2G107498, GRMZM2G107620, GRMZM2G107984, GRMZM2G108348, GRMZM2G108686, GRMZM2G109032, GRMZM2G109201, GRMZM2G109217, GRMZM2G109291, GRMZM2G109561, GRMZM2G109731, GRMZM2G110067, GRMZM2G110140,
GRMZM2G110185, GRMZM2G110328, GRMZM2G110333, GRMZM2G110952, GRMZM2G111022, GRMZM2G111132, GRMZM2G111228, GRMZM2G111261, GRMZM2G111637, GRMZM2G111907, GRMZM2G112050, GRMZM2G112285, GRMZM2G112954, GRMZM2G113364, GRMZM2G113453, GRMZM2G114098, GRMZM2G114184, GRMZM2G114186, GRMZM2G114617, GRMZM2G114748, GRMZM2G114930, GRMZM2G115182, GRMZM2G116279, GRMZM2G116292, GRMZM2G116517,
GRMZM2G116831, GRMZM2G117022, GRMZM2G117238, GRMZM2G117608, GRMZM2G117680, GRMZM2G117786, GRMZM2G117836, GRMZM2G118019, GRMZM2G118503, GRMZM2G118534, GRMZM2G120563, GRMZM2G120740, GRMZM2G120876, GRMZM2G121186, GRMZM2G121460, GRMZM2G122340, GRMZM2G122848, GRMZM2G123212, GRMZM2G123277, GRMZM2G123305, GRMZM2G123495, GRMZM2G123909, GRMZM2G123959, GRMZM2G123977, GRMZM2G124876,
GRMZM2G125271, GRMZM2G125345, GRMZM2G125635, GRMZM2G125977, GRMZM2G127299, GRMZM2G128080, GRMZM2G128092, GRMZM2G128121, GRMZM2G128176, GRMZM2G128189, GRMZM2G128358, GRMZM2G128688, GRMZM2G128726, GRMZM2G128914, GRMZM2G128918, GRMZM2G130085, GRMZM2G130127, GRMZM2G130260, GRMZM2G130605, GRMZM2G130790, GRMZM2G131448, GRMZM2G131554, GRMZM2G131733, GRMZM2G132057, GRMZM2G132623,
GRMZM2G132653, GRMZM2G132862, GRMZM2G132929, GRMZM2G132936, GRMZM2G132968, GRMZM2G133121, GRMZM2G133652, GRMZM2G133718, GRMZM2G133749, GRMZM2G133919, GRMZM2G133986, GRMZM2G134027, GRMZM2G134109, GRMZM2G134214, GRMZM2G134393, GRMZM2G134424, GRMZM2G134496, GRMZM2G134497, GRMZM2G134982, GRMZM2G135085, GRMZM2G135477, GRMZM2G136143, GRMZM2G136219, GRMZM2G136313, GRMZM2G136465,
GRMZM2G137236, GRMZM2G137375, GRMZM2G137788, GRMZM2G137802, GRMZM2G137923, GRMZM2G138419, GRMZM2G138441, GRMZM2G138516, GRMZM2G138527, GRMZM2G138686, GRMZM2G140107, GRMZM2G140150, GRMZM2G140339, GRMZM2G140500, GRMZM2G140694, GRMZM2G140809, GRMZM2G140822, GRMZM2G140893, GRMZM2G140924, GRMZM2G141723, GRMZM2G141999, GRMZM2G142383, GRMZM2G142456, GRMZM2G142544, GRMZM2G142640,
GRMZM2G143025, GRMZM2G143238, GRMZM2G143450, GRMZM2G143480, GRMZM2G143767, GRMZM2G144398, GRMZM2G144483, GRMZM2G145128, GRMZM2G145504, GRMZM2G146163, GRMZM2G146209, GRMZM2G146486, GRMZM2G146589, GRMZM2G146818, GRMZM2G147623, GRMZM2G147809, GRMZM2G147908, GRMZM2G148453, GRMZM2G148586, GRMZM2G148646, GRMZM2G148695, GRMZM2G148709, GRMZM2G149254, GRMZM2G149649, GRMZM2G149865,
GRMZM2G150058, GRMZM2G150374, GRMZM2G150478, GRMZM2G150521, GRMZM2G150834, GRMZM2G151195, GRMZM2G151200, GRMZM2G151245, GRMZM2G151738, GRMZM2G151975, GRMZM2G152552, GRMZM2G152815, GRMZM2G152895, GRMZM2G153152, GRMZM2G153162, GRMZM2G153212, GRMZM2G153523, GRMZM2G154059, GRMZM2G154119, GRMZM2G154267, GRMZM2G154312, GRMZM2G154574, GRMZM2G154946, GRMZM2G155058, GRMZM2G155317,
GRMZM2G155332, GRMZM2G155746, GRMZM2G156145, GRMZM2G156174, GRMZM2G156459, GRMZM2G156581, GRMZM2G156632, GRMZM2G156765, GRMZM2G156848, GRMZM2G156983, GRMZM2G156986, GRMZM2G157018, GRMZM2G157115, GRMZM2G157210, GRMZM2G157605, GRMZM2G157824, GRMZM2G158091, GRMZM2G158252, GRMZM2G158304, GRMZM2G158359, GRMZM2G158645, GRMZM2G159364, GRMZM2G159475, GRMZM2G159559, GRMZM2G159849,
GRMZM2G159950, GRMZM2G160211, GRMZM2G160417, GRMZM2G160428, GRMZM2G160619, GRMZM2G160842, GRMZM2G160994, GRMZM2G161506, GRMZM2G162274, GRMZM2G162460, GRMZM2G162598, GRMZM2G163043, GRMZM2G163129, GRMZM2G163195, GRMZM2G163297, GRMZM2G163769, GRMZM2G164674, GRMZM2G164963, GRMZM2G165208, GRMZM2G165355, GRMZM2G165461, GRMZM2G165681, GRMZM2G165828, GRMZM2G166537, GRMZM2G166622,
GRMZM2G166745, GRMZM2G166931, GRMZM2G167247, GRMZM2G167766, GRMZM2G167941, GRMZM2G168163, GRMZM2G168170, GRMZM2G168791, GRMZM2G168920, GRMZM2G168987, GRMZM2G169000, GRMZM2G169200, GRMZM2G169280, GRMZM2G169548, GRMZM2G169562, GRMZM2G169709, GRMZM2G169951, GRMZM2G169998, GRMZM2G170388, GRMZM2G170798, GRMZM2G171036, GRMZM2G171349, GRMZM2G171912, GRMZM2G172523, GRMZM2G172751,
GRMZM2G173649, GRMZM2G173763, GRMZM2G174263, GRMZM2G174741, GRMZM2G174757, GRMZM2G174797, GRMZM2G174807, GRMZM2G174860, GRMZM2G175419, GRMZM2G175779, GRMZM2G176840, GRMZM2G177198, GRMZM2G177259, GRMZM2G177447, GRMZM2G177845, GRMZM2G178227, GRMZM2G178602, GRMZM2G178958, GRMZM2G179411, GRMZM2G179941, GRMZM2G179976, GRMZM2G180172, GRMZM2G180234, GRMZM2G180319, GRMZM2G181030,
GRMZM2G181269, GRMZM2G181507, GRMZM2G300709, GRMZM2G300786, GRMZM2G300945, GRMZM2G301546, GRMZM2G303463, GRMZM2G303465, GRMZM2G304274, GRMZM2G304474, GRMZM2G304638, GRMZM2G304657, GRMZM2G304700, GRMZM2G304818, GRMZM2G305757, GRMZM2G306935, GRMZM2G307892, GRMZM2G309512, GRMZM2G310175, GRMZM2G312026, GRMZM2G312081, GRMZM2G312165, GRMZM2G312609, GRMZM2G313536, GRMZM2G313678,
GRMZM2G314412, GRMZM2G315692, GRMZM2G315769, GRMZM2G317596, GRMZM2G318992, GRMZM2G319281, GRMZM2G319947, GRMZM2G320827, GRMZM2G321717, GRMZM2G321767, GRMZM2G323309, GRMZM2G324083, GRMZM2G324231, GRMZM2G324285, GRMZM2G325208, GRMZM2G326272, GRMZM2G327655, GRMZM2G329867, GRMZM2G330772, GRMZM2G331701, GRMZM2G331723, GRMZM2G332258, GRMZM2G335146, GRMZM2G335287, GRMZM2G335359,
GRMZM2G335604, GRMZM2G335638, GRMZM2G336875, GRMZM2G336888, GRMZM2G337068, GRMZM2G337128, GRMZM2G337616, GRMZM2G337815, GRMZM2G338205, GRMZM2G340527, GRMZM2G340756, GRMZM2G342711, GRMZM2G343068, GRMZM2G344936, GRMZM2G347583, GRMZM2G347766, GRMZM2G347841, GRMZM2G348241, GRMZM2G348697, GRMZM2G348992, GRMZM2G350165, GRMZM2G350410, GRMZM2G350850, GRMZM2G351382, GRMZM2G353301,
GRMZM2G353343, GRMZM2G356260, GRMZM2G356452, GRMZM2G357656, GRMZM2G357804, GRMZM2G358238, GRMZM2G358381, GRMZM2G358416, GRMZM2G359105, GRMZM2G359304, GRMZM2G359397, GRMZM2G362306, GRMZM2G362398, GRMZM2G362857, GRMZM2G363038, GRMZM2G363583, GRMZM2G363801, GRMZM2G363926, GRMZM2G364272, GRMZM2G365374, GRMZM2G368902, GRMZM2G369394, GRMZM2G370863, GRMZM2G371721, GRMZM2G371912,
GRMZM2G372200, GRMZM2G372928, GRMZM2G374065, GRMZM2G375947, GRMZM2G376282, GRMZM2G376595, GRMZM2G376829, GRMZM2G377487, GRMZM2G377797, GRMZM2G378665, GRMZM2G379002, GRMZM2G380665, GRMZM2G380777, GRMZM2G382038, GRMZM2G383088, GRMZM2G384338, GRMZM2G385182, GRMZM2G385605, GRMZM2G386154, GRMZM2G386415, GRMZM2G386824, GRMZM2G388099, GRMZM2G388703, GRMZM2G388778, GRMZM2G388823,
GRMZM2G389881, GRMZM2G390041, GRMZM2G390374, GRMZM2G390998, GRMZM2G391684, GRMZM2G391833, GRMZM2G392040, GRMZM2G392224, GRMZM2G392710, GRMZM2G393146, GRMZM2G394962, GRMZM2G397754, GRMZM2G397836, GRMZM2G398736, GRMZM2G399112, GRMZM2G399641, GRMZM2G399877, GRMZM2G401267, GRMZM2G401294, GRMZM2G401561, GRMZM2G402088, GRMZM2G402307, GRMZM2G402319, GRMZM2G402368, GRMZM2G403454,
GRMZM2G404377, GRMZM2G404443, GRMZM2G406315, GRMZM2G407626, GRMZM2G408305, GRMZM2G409589, GRMZM2G410443, GRMZM2G410951, GRMZM2G411764, GRMZM2G412296, GRMZM2G412848, GRMZM2G413055, GRMZM2G413482, GRMZM2G413996, GRMZM2G414315, GRMZM2G416386, GRMZM2G416935, GRMZM2G417008, GRMZM2G417496, GRMZM2G417597, GRMZM2G418263, GRMZM2G420630, GRMZM2G421415, GRMZM2G421579, GRMZM2G424181,
GRMZM2G424348, GRMZM2G425206, GRMZM2G425230, GRMZM2G426213, GRMZM2G426847, GRMZM2G426922, GRMZM2G427087, GRMZM2G428933, GRMZM2G430362, GRMZM2G430390, GRMZM2G430680, GRMZM2G431291, GRMZM2G432850, GRMZM2G433117, GRMZM2G433624, GRMZM2G433801, GRMZM2G435373, GRMZM2G435497, GRMZM2G435993, GRMZM2G436001, GRMZM2G436319, GRMZM2G438938, GRMZM2G438963, GRMZM2G438967, GRMZM2G439350,
GRMZM2G440221, GRMZM2G443340, GRMZM2G443715, GRMZM2G444138, GRMZM2G444817, GRMZM2G445057, GRMZM2G445478, GRMZM2G448523, GRMZM2G451792, GRMZM2G452695, GRMZM2G453078, GRMZM2G453571, GRMZM2G455664, GRMZM2G456132, GRMZM2G457003, GRMZM2G457381, GRMZM2G457909, GRMZM2G458035, GRMZM2G458052, GRMZM2G458761, GRMZM2G458776, GRMZM2G459104, GRMZM2G459841, GRMZM2G460860, GRMZM2G461269,
GRMZM2G461501, GRMZM2G461808, GRMZM2G462140, GRMZM2G462433, GRMZM2G462803, GRMZM2G463871, GRMZM2G464043, GRMZM2G465444, GRMZM2G465689, GRMZM2G465953, GRMZM2G466545, GRMZM2G466560, GRMZM2G466578, GRMZM2G467086, GRMZM2G467497, GRMZM2G468367, GRMZM2G468682, GRMZM2G469162, GRMZM2G469828, GRMZM2G470365, GRMZM2G470438, GRMZM2G470556, GRMZM2G470608, GRMZM2G470671, GRMZM2G471594,
GRMZM2G472023, GRMZM2G472100, GRMZM2G472690, GRMZM2G473697, GRMZM2G474658, GRMZM2G474798, GRMZM2G475305, GRMZM2G475867, GRMZM2G476822, GRMZM2G477872, GRMZM2G478553, GRMZM2G478929, GRMZM2G479881, GRMZM2G480002, GRMZM2G481005, GRMZM2G481210, GRMZM2G481668, GRMZM2G481888, GRMZM2G484344, GRMZM2G488101, GRMZM2G488458, GRMZM2G504293, GRMZM2G514443, GRMZM2G515595, GRMZM2G531230,
GRMZM2G531738, GRMZM2G532387, GRMZM2G533389, GRMZM2G536238, GRMZM2G537291, GRMZM2G540538, GRMZM2G544990, GRMZM2G556600, GRMZM2G556667, GRMZM2G563732, GRMZM2G565140, GRMZM2G566688, GRMZM2G578314, GRMZM2G589696, GRMZM2G700683, GRMZM2G700839, GRMZM2G701669, GRMZM2G702059, GRMZM2G702909, GRMZM5G800380, GRMZM5G800598, GRMZM5G801031, GRMZM5G801409, GRMZM5G802232, GRMZM5G803490,
GRMZM5G803992, GRMZM5G804783, GRMZM5G805493, GRMZM5G805526, GRMZM5G806622, GRMZM5G806771, GRMZM5G806975, GRMZM5G808811, GRMZM5G809156, GRMZM5G810061, GRMZM5G810756, GRMZM5G811428, GRMZM5G813804, GRMZM5G814803, GRMZM5G815165, GRMZM5G815358, GRMZM5G815894, GRMZM5G816228, GRMZM5G817058, GRMZM5G818186, GRMZM5G819212, GRMZM5G820650, GRMZM5G820996, GRMZM5G821551, GRMZM5G822426,
GRMZM5G824439, GRMZM5G825524, GRMZM5G827266, GRMZM5G828312, GRMZM5G829304, GRMZM5G829738, GRMZM5G829831, GRMZM5G830596, GRMZM5G831519, GRMZM5G831843, GRMZM5G832672, GRMZM5G833660, GRMZM5G834335, GRMZM5G836729, GRMZM5G837145, GRMZM5G837822, GRMZM5G838496, GRMZM5G839349, GRMZM5G839757, GRMZM5G840435, GRMZM5G840487, GRMZM5G841360, GRMZM5G842058, GRMZM5G842484, GRMZM5G842990,
GRMZM5G843213, GRMZM5G843474, GRMZM5G843781, GRMZM5G845366, GRMZM5G846719, GRMZM5G849499, GRMZM5G849919, GRMZM5G850904, GRMZM5G850966, GRMZM5G852533, GRMZM5G856297, GRMZM5G856966, GRMZM5G857090, GRMZM5G857724, GRMZM5G860152, GRMZM5G860938, GRMZM5G861678, GRMZM5G862643, GRMZM5G863420, GRMZM5G865325, GRMZM5G866334, GRMZM5G866336, GRMZM5G867518, GRMZM5G868354, GRMZM5G868471,
GRMZM5G869779, GRMZM5G870629, GRMZM5G871861, GRMZM5G872217, GRMZM5G873586, GRMZM5G876973, GRMZM5G878603, GRMZM5G880508, GRMZM5G880632, GRMZM5G882351, GRMZM5G882446, GRMZM5G882758, GRMZM5G883969, GRMZM5G885644, GRMZM5G886177, GRMZM5G886855, GRMZM5G890665, GRMZM5G890865, GRMZM5G891295, GRMZM5G891944, GRMZM5G892094, GRMZM5G892361, GRMZM5G892645, GRMZM5G892675, GRMZM5G892787,
GRMZM5G893055, GRMZM5G893343, GRMZM5G893649, GRMZM5G896756, GRMZM5G897546, GRMZM5G897976, GRMZM5G899386, GRMZM6G772588, GRMZM6G787651, GRMZM6G820695, GRMZM6G910222, GRMZM6G910544, IDP755, MIR156i, MIR156k, MIR156l, MIR166a, pht10, TENA2
